Pyrimidine metabolism in Corynebacterium incognitum
Subsystem of 2754725.3 (emmamglass/ProbioticsAndWomensHealth), a genome-scale metabolic model of Corynebacterium incognitum. It holds 55 reactions and 46 genes.
The model file names no subsystems; reactions are grouped by the subsystem or pathway that their identifiers have in BiGG, VMH, KEGG or MetaCyc, so a group may be only a fragment of its pathway.
The model names genes by KEGG entries, such as ccg:CCASEI_07615. These are probably homologs, not this organism's own genes.

1. CARBPSYN-RXN (rxn38060_c), EC 6.3.5.5
   H2O + 2 ATP + L-Glutamine + H2CO3 => Carbamoylphosphate + 2 ADP + Phosphate + L-Glutamate + 2 H+  (cytosol)
   Genes: ccg:CCASEI_07615 or cmq:B840_06730 or ace:Acel_0637 or haxi:HAALTHF_04080n

2. ASPCARBTRANS-RXN (rxn35448_c), EC 2.1.3.2
   L-Aspartate + Carbamoylphosphate => N-Carbamoyl-L-aspartate + Phosphate + H+  (cytosol)
   Genes: cee:CENDO_06175

3. Dihydroorotase (rxn35449_c), EC 3.5.2.3
   H+ + N-Carbamoyl-L-aspartate <=> H2O + S-Dihydroorotate  (cytosol)
   Genes: cee:CENDO_06170

4. (S)-dihydroorotate:quinone oxidoreductase (rxn31423_c), EC 1.3.5.2
   S-Dihydroorotate + Chinone <=> Orotate + Quinol  (cytosol)
   Genes: cef:CE1643

5. OPRT (rxn38243_c), EC 2.4.2.10
   Orotidylic acid + PPi + H+ <=> Orotate + PRPP  (cytosol)
   Genes: cee:CENDO_10280

6. UMP diphosphorylase (rxn29942_c), EC 2.4.2.9
   Uracil + PRPP => UMP + PPi + H+  (cytosol)
   Genes: cmq:B840_02495 or cmq:B840_06750

7. Rxnqt-4150 (rxn31059_c), EC 3.1.3.5
   H2O + UMP => Uridine + Phosphate  (cytosol)
   Genes: bana:BARAN1_0251 or kpl:KPaMU14_01875 or cstr:CBE89_06525 or cej:GC089_00705 or car:cauri_1410 or ibu:IB211_02953c

8. ITP:uridine 5'-phosphotransferase (rxn00715_c), EC 2.7.1.48
   ITP + Uridine <=> H+ + IDP + UMP  (cytosol)
   Genes: dva:DAD186_15460

9. ITP:cytidine 5'-phosphotransferase (rxn00707_c), EC 2.7.1.48
   ITP + Cytidine <=> CMP + H+ + IDP  (cytosol)
   Genes: dva:DAD186_15460

10. dUTP:uridine 5'-phosphotransferase (rxn01679_c), EC 2.7.1.48
   Uridine + dUTP <=> H+ + UMP + dUDP  (cytosol)
   Genes: dva:DAD186_15460

11. dGTP:uridine 5'-phosphotransferase (rxn01370_c), EC 2.7.1.48
   dGTP + Uridine <=> H+ + UMP + dGDP  (cytosol)
   Genes: dva:DAD186_15460

12. GTP:uridine 5'-phosphotransferase (rxn38833_c), EC 2.7.1.48
   GTP + Uridine <=> GDP + H+ + UMP  (cytosol)
   Genes: dva:DAD186_15460

13. UTP:uridine 5'-phosphotransferase (rxn00712_c), EC 2.7.1.48
   UTP + Uridine <=> UDP + H+ + UMP  (cytosol)
   Genes: dva:DAD186_15460

14. dCTP:uridine 5'-phosphotransferase (rxn01674_c), EC 2.7.1.48
   Uridine + dCTP <=> H+ + UMP + dCDP  (cytosol)
   Genes: dva:DAD186_15460

15. dTTP:uridine 5'-phosphotransferase (rxn01516_c), EC 2.7.1.48
   Uridine + TTP <=> H+ + UMP + dTDP  (cytosol)
   Genes: dva:DAD186_15460

16. ATP:uridine 5'-phosphotransferase (rxn38831_c), EC 2.7.1.48
   ATP + Uridine <=> ADP + H+ + UMP  (cytosol)
   Genes: dva:DAD186_15460

17. dATP:uridine 5'-phosphotransferase (rxn01129_c), EC 2.7.1.48
   dATP + Uridine <=> H+ + UMP + dADP  (cytosol)
   Genes: dva:DAD186_15460

18. Ump Kinase (rxn32095_c), EC 2.7.4.14, 2.7.4.22, 2.7.4.4
   ATP + H+ + UMP <=> ADP + UDP  (cytosol)
   Genes: csp:WM42_2394 or cstr:CBE89_06965

19. dATP:cytidine 5'-phosphotransferase (rxn01128_c), EC 2.7.1.48
   dATP + Cytidine <=> CMP + H+ + dADP  (cytosol)
   Genes: dva:DAD186_15460

20. Dtdp Phosphotransferase (rxn32898_c), EC 2.7.4.6
   dTDP + ATP <=> TTP + ADP  (cytosol)
   Genes: cfn:CFAL_03270 or cgv:CGLAU_09745

21. dTTP:cytidine 5'-phosphotransferase (rxn01515_c), EC 2.7.1.48
   TTP + Cytidine <=> CMP + H+ + dTDP  (cytosol)
   Genes: dva:DAD186_15460

22. Thymidylate Kinase (rxn33672_c), EC 2.7.4.12, 2.7.4.13, 2.7.4.9
   ATP + H+ + dTMP <=> ADP + dTDP  (cytosol)
   Genes: cee:CENDO_02900

23. 2'-Deoxycytidine diphosphate:oxidized-thioredoxin 2'-oxidoreductase (rxn30430_c), EC 1.17.4.1
   CDP + trdrd <=> dCDP + H2O + trdox  (cytosol)
   Genes: pzi:CWO85_01355 or mkr:MKOR_38700 or car:cauri_2109 or cmin:NCTC10288_00456

24. Dcdp Phosphotransferase (rxn32308_c), EC 2.7.4.6
   ATP + dCDP <=> dCTP + ADP  (cytosol)
   Genes: cfn:CFAL_03270 or cgv:CGLAU_09745

25. dCTP:cytidine 5'-phosphotransferase (rxn01705_c), EC 2.7.1.48
   dCTP + Cytidine <=> CMP + H+ + dCDP  (cytosol)
   Genes: dva:DAD186_15460

26. Cytidylate Kinase (rxn28376_c), EC 2.7.4.14, 2.7.4.25
   ATP + H+ + dCMP <=> ADP + dCDP  (cytosol)
   Genes: cstr:CBE89_06965

27. Dctp Deaminase (rxn32567_c), EC 3.5.4.13
   H2O + H+ + dCTP <=> NH3 + dUTP  (cytosol)
   Genes: cstr:CBE89_02260

28. Dutp Pyrophosphatase (rxn32257_c), EC 3.6.1.19, 3.6.1.23
   dUTP + H2O => dUMP + PPi + 2 H+  (cytosol)
   Genes: cst:CLOST_0588 or car:cauri_2096 or ccj:UL81_06805 or clw:CLAC_05720 or cstr:CBE89_09050

29. 5'-Nucleotidase (Dump) (rxn29956_c), EC 3.1.3.5
   H2O + dUMP => Deoxyuridine + Phosphate  (cytosol)
   Genes: bana:BARAN1_0251 or kpl:KPaMU14_01875 or cstr:CBE89_06525 or cej:GC089_00705 or car:cauri_1410 or ibu:IB211_02953c

30. 5,10-Methylenetetrahydrofolate:dUMP C-methyltransferase (rxn32556_c), EC 2.1.1.45
   5-10-Methylenetetrahydrofolate + dUMP => dTMP + Dihydrofolate  (cytosol)
   Genes: ccg:CCASEI_10205

31. 5'-nucleotidase (dTMP) (rxn29955_c), EC 3.1.3.35, 3.1.3.5
   dTMP + H2O => Thymidine + Phosphate  (cytosol)
   Genes: bana:BARAN1_0251 or kpl:KPaMU14_01875 or cstr:CBE89_06525 or cej:GC089_00705 or car:cauri_1410 or ibu:IB211_02953c

32. 5,10-Methylenetetrahydrofolate,Nadph:Dump C-Methyltransferase (rxn04464_c), EC 2.1.1.148
   5-10-Methylenetetrahydrofolate + dUMP + FADH2 <=> FAD + Tetrahydrofolate + dTMP  (cytosol)
   Genes: chn:A605_08550

33. ATP:dUMP phosphotransferase (rxn30447_c), EC 2.7.4.4, 2.7.4.9
   ATP + H+ + dUMP <=> ADP + dUDP  (cytosol)
   Genes: cee:CENDO_02900

34. 2'-Deoxyuridine 5'-diphosphate:oxidized-thioredoxin (rxn30431_c), EC 1.17.4.1
   trdrd + UDP <=> dUDP + trdox + H2O  (cytosol)
   Genes: pzi:CWO85_01355 or mkr:MKOR_38700 or car:cauri_2109 or cmin:NCTC10288_00456

35. Dudp Phosphotransferase (rxn33340_c), EC 2.7.4.6
   ATP + dUDP <=> ADP + dUTP  (cytosol)
   Genes: cfn:CFAL_03270 or cgv:CGLAU_09745

36. dUTP:cytidine 5'-phosphotransferase (rxn01706_c), EC 2.7.1.48
   dUTP + Cytidine <=> CMP + H+ + dUDP  (cytosol)
   Genes: dva:DAD186_15460

37. Thioredoxin Reductase (Nadph) (rxn32758_c), EC 1.6.4.5, 1.8.1.9
   NADPH + H+ + trdox <=> NADP + trdrd  (cytosol)
   Genes: tfa:BW733_11380 or camu:CA2015_1653 or cceu:CBR64_10230 or nad:NCTC11293_04798 or car:cauri_2530 or mgi:Mflv_0987

38. dGTP:cytidine 5'-phosphotransferase (rxn01510_c), EC 2.7.1.48
   dGTP + Cytidine <=> CMP + H+ + dGDP  (cytosol)
   Genes: dva:DAD186_15460

39. 3-Hydroxypropionate:Nadp+ Oxidoreductase (rxn16149_c), EC 1.1.1.-, 1.1.1.298
   Hydracrylic acid + NADP <=> 3-Oxopropanoate + NADPH + H+  (cytosol)
   Genes: afo:Afer_1363

40. P1,P4-Bis(5'-Uridyl)-Tetraphosphate Uridylohydrolase (rxn00714_c), EC 3.6.1.17
   UppppU + H2O => UTP + H+ + UMP  (cytosol)
   Genes: ruk:A4V00_00475 or tth:TT_C1859

41. ATP:UDP phosphotransferase (rxn33550_c), EC 2.7.4.6
   ATP + UDP <=> ADP + UTP  (cytosol)
   Genes: cfn:CFAL_03270 or cgv:CGLAU_09745

42. UTP:cytidine 5'-phosphotransferase (rxn00368_c), EC 2.7.1.48
   UTP + Cytidine <=> UDP + CMP + H+  (cytosol)
   Genes: dva:DAD186_15460

43. CTP aminohydrolase (rxn00407_c), EC 3.5.4.13
   H2O + CTP + H+ <=> NH3 + UTP  (cytosol)
   Genes: cstr:CBE89_02260

44. Atp:2'-Deoxy-5-Hydroxymethylcytidine-5'-Diphosphate Phosphotransferase (rxn00107_c), EC 2.7.4.6
   2'-Deoxy-5-hydroxymethylcytidine-5'-diphosphate + ATP <=> 2'-Deoxy-5-hydroxymethylcytidine-5'-triphosphate + ADP  (cytosol)
   Genes: cfn:CFAL_03270 or cgv:CGLAU_09745

45. 5'-Nucleotidase (Dcmp) (rxn29952_c), EC 3.1.3.-, 3.1.3.5
   dCMP + H2O => Deoxycytidine + Phosphate  (cytosol)
   Genes: bana:BARAN1_0251 or kpl:KPaMU14_01875 or cstr:CBE89_06525 or cej:GC089_00705 or car:cauri_1410 or ibu:IB211_02953c

46. Cytidine-5'-Monophosphate Phosphohydrolase (rxn32982_c), EC 3.1.3.5, 3.1.3.91
   H2O + CMP => Cytidine + Phosphate  (cytosol)
   Genes: bana:BARAN1_0251 or kpl:KPaMU14_01875 or cstr:CBE89_06525 or cej:GC089_00705 or car:cauri_1410 or ibu:IB211_02953c

47. ATP:cytidine 5'-phosphotransferase (rxn00365_c), EC 2.7.1.-, 2.7.1.213, 2.7.1.48
   ATP + Cytidine <=> ADP + CMP + H+  (cytosol)
   Genes: dva:DAD186_15460

48. GTP:cytidine 5'-phosphotransferase (rxn00369_c), EC 2.7.1.-, 2.7.1.48
   GTP + Cytidine <=> GDP + CMP + H+  (cytosol)
   Genes: dva:DAD186_15460

49. 5,6-Dihydrouracil:NAD+ oxidoreductase (rxn00719_c), EC 1.3.1.1
   Hydrouracil + NAD <=> NADH + H+ + Uracil  (cytosol)
   Genes: aak:AA2016_2749

50. 5,6-Dihydrothymine:NAD+ oxidoreductase (rxn01027_c), EC 1.3.1.1
   Dihydrothymine + NAD <=> Thymine + NADH + H+  (cytosol)
   Genes: aak:AA2016_2749

51. 5-Methylcytosine aminohydrolase (rxn01025_c), EC 3.5.4.1
   5-Methylcytosine + H2O + H+ <=> Thymine + NH3  (cytosol)
   Genes: sfa:Sfla_2548

52. ODCase (rxn38244_c), EC 4.1.1.23
   H+ + Orotidylic acid => CO2 + UMP  (cytosol)
   Genes: chm:B842_07160

53. Cytidylate Kinase (rxn27766_c), EC 2.7.4.14, 2.7.4.25
   ATP + CMP + H+ <=> ADP + CDP  (cytosol)
   Genes: cstr:CBE89_06965

54. ATP:CDP phosphotransferase (rxn32981_c), EC 2.7.4.6
   ATP + CDP <=> CTP + ADP  (cytosol)
   Genes: cfn:CFAL_03270 or cgv:CGLAU_09745

55. Cytosine aminohydrolase (rxn00717_c), EC 3.5.4.1
   Cytosine + H2O + H+ => NH3 + Uracil  (cytosol)
   Genes: sfa:Sfla_2548